Oxidative phosphorylation in Pseudothauera rhizosphaerae

Class: Energy metabolism. Proteins placed by automatic annotation (unreviewed entries).

Member: cytochrome-c oxidase (EC 7.1.1.9). Genes: ctaD (E6O51_19590, A0A4S4ABB3), ccoN (E6O51_03535, A0A4S4AWH6)
  4 Fe(II)-[cytochrome c] + O2 + 8 H(+)(in) = 4 Fe(III)-[cytochrome c] + 2 H2O + 4 H(+)(out) [RHEA:11436]
Other members. Genes: E6O51_19860 (A0A4S4ABB9), ccoP (E6O51_03520, A0A4S4AWI0)
